MapMan bin: Nucleotide metabolism > deoxynucleotides > salvage pathway
Species: Glycine max
Database: MapMan bin assignment (PLAZA 5.0)
Identifier: 6.3.2
Parent bin: Nucleotide metabolism > deoxynucleotides
Child terms with annotated genes: Nucleotide metabolism > deoxynucleotides > salvage pathway > thymidine kinase (TK1) (3); Nucleotide metabolism > deoxynucleotides > salvage pathway > multisubstrate deoxyribonucleoside kinase (TK2) (2); Nucleotide metabolism > deoxynucleotides > salvage pathway > thymidylate kinase (1); Nucleotide metabolism > deoxynucleotides > salvage pathway > nucleoside diphosphate kinase (6)

Nucleotide metabolism > deoxynucleotides > salvage pathway > thymidine kinase (TK1) (3):
LOC100781341, LOC100809756, LOC100818437

Nucleotide metabolism > deoxynucleotides > salvage pathway > multisubstrate deoxyribonucleoside kinase (TK2) (2):
- LOC100789564 (uncharacterized LOC100789564)
- LOC100799545 (uncharacterized LOC100799545)

Nucleotide metabolism > deoxynucleotides > salvage pathway > thymidylate kinase (1):
LOC100778161

Nucleotide metabolism > deoxynucleotides > salvage pathway > nucleoside diphosphate kinase (6):
Glyma.03G109500 LOC100527475 LOC100527141 LOC100811753 LOC100500478 LOC547709
